# Calcium signaling pathway - Salmo salar (Atlantic salmon) (part 1 of 2)
KEGG pathway sasa04020
Organism: Salmo salar (Atlantic salmon) (Eukaryotes > Animals > Fishes > other Teleostei)
Derived from the reference map by orthology, which does not show that the pathway is active here.
Class: Environmental Information Processing > Signal transduction

[Interactions and regulation (reference wiring, genes placed by orthology)]
* slc8a1a group (slc8a1a, slc8a4a, slc8a2a, slc8a2b, 106563494 [SLC8A], 106577160 [SLC8A], 106578109 [SLC8A], 106580848 [SLC8A], 106585125 [SLC8A], 106591009 [SLC8A], 106593974 [SLC8A], 106600501 [SLC8A], 106600873 [SLC8A], 106608331 [SLC8A]) is linked to Sodium cation and Calcium cation (relation type not given).
* Calcium cation is linked to plcd4b group (plcd4b, plcd3b, 106569808 [PLCD], 106574281 [PLCD], 106575211 [PLCD], 106579767 [PLCD], 106586132 [PLCD], 106594992 [PLCD], 106600791 [PLCD], 106607244 [PLCD]) and mcu (relation type not given).
* plcd4b group is linked to itpr2 group (itpr2, 106565476 [ITPR1], 106565749 [ITPR1], 106582863 [ITPR1], 106583165 [ITPR1], 106573309 [ITPR2], 106566485 [ITPR3], 106572092 [ITPR3]) via D-myo-Inositol 1,4,5-trisphosphate.
* plcd4b group is linked to 106564882 [PRKCA] group (106564882 [PRKCA], 106563990 [PRKCB], 106563994 [PRKCB], 106593748 [PRKCB], 106594520 [PRKCB]) via Diacylglycerol.
* itpr2 group is linked to Calcium cation (relation type not given).
* 106564882 [PRKCA] group is linked to Calcium cation (relation type not given).
* chrm1b group (chrm1b, adrb2a, adb4c, hrh2b, hrh2a, htr5ab, adora2aa, adora2b, drd6b, 106560356 [CHRM3], 106577063 [CHRM3], 106577302 [CHRM3], 106607673 [CHRM3], 106571100 [CHRM5], 106587421 [CHRM5], 106608254 [CHRM5], 106610907 [CHRM5], 106567434 [ADRB2], 106603939 [ADRB2], 106604332 [ADRB2], 106568263 [ADRB3], 106585604 [ADRB3], 106567454 [DRD1], 106588734 [DRD1], 106597046 [DRD1], 106598493 [DRD1], 106598631 [DRD1], 106598721 [DRD1], 106602141 [DRD1], 106603867 [DRD1], 106604307 [DRD1], 106612127 [DRD1], 106604871 [HRH2], 106563528 [HTR4], si:dkey-247m21.3, 106604930 [HTR4], 106611927 [HTR4], 106611929 [HTR4], 106578632 [HTR5], 106566850 [HTR6], 106572282 [HTR6], 106578832 [HTR7], 106579046 [HTR7], 106580454 [HTR7], 106585079 [HTR7], 106589226 [HTR7], 106589923 [HTR7], 106563117 [ADORA2A], 106566259 [ADORA2A], 106585464 [ADORA2A], 106565315 [DRD5], 106577152 [DRD5], 106579038 [DRD5], 106583411 [DRD5], 106608800 [DRD5]) activates gnas/106566693 [GNAS]/106579638 [GNAL].
* gnas/106566693 [GNAS]/106579638 [GNAL] activates adcy2b group (adcy2b, adcy8, adcy9, 106560395 [ADCY1], 106569164 [ADCY1], 106584068 [ADCY1], 106599721 [ADCY1], 106570343 [ADCY2], 106584132 [ADCY3], 106605024 [ADCY3], 106607897 [ADCY3], 106608969 [ADCY4], 106562384 [ADCY7], 106587576 [ADCY7], si:ch211-132f19.7, 106564461 [ADCY9], 106564466 [ADCY9], 106590289 [ADCY9], 106590466 [ADCY9], 106601887 [ADCY9], 106601890 [ADCY9]).
* adcy2b group is linked to KAPCB group (KAPCB, prkacbb, prkacba, 106564260 [PKA], 106592286 [PKA], 106606839 [PKA]) via 3',5'-Cyclic AMP.
* KAPCB group inhibits pln1/106571382 [PLN] by phosphorylation.
* pln1/106571382 [PLN] inhibits atp2a1l group (atp2a1l, atp2a2, atp2a1, atp2a3, 106563153 [ATP2A], 106566303 [ATP2A], 106567410 [ATP2A], 106583902 [ATP2A], 106585469 [ATP2A], 106609905 [ATP2A]).
* atp2a1l group is linked to Calcium cation (relation type not given).
* atp2b2 group (atp2b2, 106561040 [ATP2B], 106565103 [ATP2B], 106566233 [ATP2B], 106566841 [ATP2B], 106572032 [ATP2B], 106583499 [ATP2B], 106584599 [ATP2B], 106608917 [ATP2B], 106609600 [ATP2B]) is linked to Calcium cation (relation type not given).
* stim1 group (stim1, stim1a, stim2, 106602826 [STIM1], 106564637 [STIM2], 106577483 [STIM2]) activates orai1b/orai2/106567668 [ORAI2].
* orai1b/orai2/106567668 [ORAI2] is linked to Calcium cation (relation type not given).
* sln inhibits atp2a1l group.
* The complex of VDAC1 group (VDAC1, vdac2, VDAC2, vdac3, zgc:56235) + ppifa group (ppifa, PPIF, 106582156 [PPIF], 106589992 [PPIF]) + slc25a4 group (slc25a4, ADT2, 100194655 [SLC25A4S], si:dkey-251i10.1, 106603043 [SLC25A4S]) is linked to Calcium cation (relation type not given).
* TNNC1/TNNC2/106566751 [TNNC1] is linked to Calcium cation (relation type not given).
* 106565299 [CACNA1D] group (106565299 [CACNA1D], 106566685 [CACNA1D], 106571974 [CACNA1D], 106583449 [CACNA1D], 106572493 [CACNA1F], 106565294 [CACNA1S], 106567031 [CACNA1S], 106583479 [CACNA1S]) is linked to Calcium cation (relation type not given).
* 106565299 [CACNA1D] group activates ryr1a group (ryr1a, RYR3, 106577062 [RYR2], 106587081 [RYR3], 106608253 [RYR3], 106610839 [RYR3]).
* ryr1a group is linked to Calcium cation (relation type not given).
* cacna1bb group (cacna1bb, cacna1eb, cacna1ea, 106606768 [CACNA1A], 106606804 [CACNA1A], 106567450 [CACNA1B], 106579993 [CACNA1B], 106585428 [CACNA1B], 106584318 [CACNA1E], 106599779 [CACNA1E]) is linked to Calcium cation (relation type not given).
* cacna1g/106578905 [CACNA1G]/106606743 [CACNA1I] is linked to Calcium cation (relation type not given).
* chrna11 group (chrna11, grin1b, grin2b, grin2da, p2rx1, p2rx3a, p2rx4a, p2rx4b, p2rx5, p2rx7, 106560753 [CHRNA7], 106562772 [CHRNA7], 106588178 [CHRNA7], 106604681 [CHRNA7], 106605885 [CHRNA7], 106605886 [CHRNA7], 106605887 [CHRNA7], 106610372 [CHRNA7], 106611786 [CHRNA7], 106563238 [GRIN1], 106565473 [GRIN1], 106589191 [GRIN2C], 106590946 [GRIN2C], 106606927 [GRIN2C], 106570003 [GRIN2D], 106572512 [GRIN3A], 106573964 [GRIN3B], 106575482 [GRIN3B], 106613616 [GRIN3B], 106603936 [P2RX1], 106580269 [P2RX2], 106585656 [P2RX2], 106602642 [P2RX3], 106609920 [P2RX3], 106611683 [P2RX3], 106603501 [P2RX5], 106612812 [P2RX5], 106585461 [P2RX7]) is linked to Calcium cation (relation type not given).
* phkg2 group (phkg2, phkb, phka1a, 106581056 [PHKG], 106612828 [PHKG], 106574897 [PHKA_B], 106587291 [PHKA_B]) binds calm2a group (calm2a, CALM, call4, calml4b, calml6, calm3b, calm1a, 106562770 [CALM], 106597678 [CALM], 106597685 [CALM]).
* calm2a group activates mylk2 group (mylk2, mylk4a, 106560377 [MYLK], 106562001 [MYLK], 106579130 [MYLK], 106581830 [MYLK], 106584199 [MYLK], 106586160 [MYLK], 106587297 [MYLK], 106599743 [MYLK], 106601032 [MYLK], 106607302 [MYLK]), pde1ca group (pde1ca, 106566161 [PDE1], 106582264 [PDE1], 106583711 [PDE1], 106586468 [PDE1], 106596054 [PDE1]) and adcy8 group (adcy8, 106560395 [ADCY1], 106569164 [ADCY1], 106584068 [ADCY1], 106599721 [ADCY1], 106584132 [ADCY3], 106605024 [ADCY3], 106607897 [ADCY3], si:ch211-132f19.7).
* calm2a group is linked to Calcium cation (relation type not given).
* calm2a group binds nos1/nos2b.
* pp2bc group (pp2bc, ppp3ca, ppp3cb, canb1, 106563625 [PPP3C], 106568136 [PPP3C], 106580517 [PPP3C], 106585124 [PPP3C], 106603034 [PPP3C], 106608629 [PPP3C], 106612112 [PPP3C], 106578839 [PPP3R], 106586010 [PPP3R], 106589933 [PPP3R]) binds calm2a group.
* pp2bc group activates nfatc1 group (nfatc1, nfatc4, 106569777 [NFATC1], 106583607 [NFATC1], 106605067 [NFATC1], 106567114 [NFATC2], 106572627 [NFATC2], 106583670 [NFATC2], 106561519 [NFATC3], 106562446 [NFATC3], 106573250 [NFATC3], 106587624 [NFATC3], 106600383 [NFATC4]) and tfeb/106565694 [TFEB] by dephosphorylation.
* camk1a group (camk1a, camk1gb, camk1b, kcc2d, kcc2g, camk2a, camk2b2, camk4, 106561677 [CAMK1], 106565118 [CAMK1], 106565858 [CAMK1], 106573059 [CAMK1], 106576188 [CAMK1], 106583383 [CAMK1], 106583531 [CAMK1], 106604126 [CAMK1], 106609279 [CAMK1], 106562908 [CAMK2], 106576966 [CAMK2], 106577507 [CAMK2], 106584897 [CAMK2], 106589429 [CAMK2], 106597116 [CAMK2], 106597631 [CAMK2], 106597790 [CAMK2], 106597817 [CAMK2], 106597844 [CAMK2], 106597904 [CAMK2], 106597932 [CAMK2], 106597934 [CAMK2], 106597935 [CAMK2], 106597963 [CAMK2], 106597964 [CAMK2], 106597965 [CAMK2], 106602935 [CAMK2], 106606853 [CAMK2], 106568343 [CAMK4], 106574056 [CAMK4], 106613573 [CAMK4]) binds calm2a group.
* egf group (egf, pdgfc, pdgfd, fgf1, FGF1, fgf2, fgf3, fgf10a, FGF6, fgf8a, fgf10, fgf17, fgf16, fgf18a, fgf20b, fgf21, vegfab, vegfb, vegfd, vegfc, ngfb, ngfa, gdnf, gdnfb, 106565349 [TGFA], 106583550 [TGFA], 106564521 [PDGFA], 106564525 [PDGFA], 106590378 [PDGFA], 106601849 [PDGFA], 106606462 [PDGFA], 106591430 [PDGFB], 106592643 [PDGFB], 106581363 [PDGFC_D], 106604591 [FGF2], 106561637 [FGF], 106561638 [FGF], 106561973 [FGF], 106561974 [FGF], 106562463 [FGF], 106562498 [FGF], 106564590 [FGF], 106568123 [FGF], 106568156 [FGF], 106570895 [FGF], 106573153 [FGF], 106576263 [FGF], 106580010 [FGF], 106584266 [FGF], 106584957 [FGF], 106585924 [FGF], 106587135 [FGF], 106587136 [FGF], 106587666 [FGF], 106588752 [FGF], 106602193 [FGF], 106602194 [FGF], 106603257 [FGF], 106604596 [FGF], 106606274 [FGF], 106609473 [FGF], 106611619 [FGF], 106611819 [FGF], 106613753 [FGF], 106586997 [FGF19], 106561358 [FGF23], 106573277 [FGF23], 106576344 [FGF23], 106609463 [FGF23], 106609464 [FGF23], 106571482 [VEGFA], 106584182 [VEGFA], 106605015 [VEGFA], 106563734 [VEGFC_D], 106602932 [VEGFC_D], 106609067 [VEGFC_D], 106610161 [VEGFC_D], 106566077 [NGFB], 106566305 [NGFB], 106561209 [HGF], 106573447 [HGF], 106576483 [HGF], 106609646 [HGF], 106566001 [MST1], 106582772 [MST1], 106568186 [GDNF]) activates erbb2 group (erbb2, erbb4, erbb4b, pdgfra, pgfrb, fgfr1b, fgfr1a, fgfr2, fgfr4, flt1, flt4, kdr, ntrk2a, ntrk3a, met, ret, 106569312 [EGFR], 106579586 [EGFR], 106590362 [EGFR], 106600426 [EGFR], 106565537 [ERBB3], 106567054 [ERBB3], 106572678 [ERBB3], 106583220 [ERBB3], 106575810 [ERBB4], 106592198 [ERBB4], 106560269 [PDGFRA], 106604848 [PDGFRB], 106611876 [PDGFRB], 106567959 [FGFR1], 106585563 [FGFR1], 106568122 [FGFR2], 106579428 [FGFR2], 106603480 [FGFR4], 106591469 [FLT1], 106604726 [FLT1], 106611743 [FLT1], 106581868 [NTRK1], 106605284 [NTRK1], 106562076 [NTRK2], 106568346 [NTRK2], 106580092 [NTRK2], 106573628 [NTRK3], 106588069 [NTRK3], 106573120 [MET], 106565756 [MST1R], 106582756 [MST1R], 106582868 [MST1R], 106604566 [RET]).
* erbb2 group activates plcg1/plcg2/106560399 [PLCG1].
* plcg1/plcg2/106560399 [PLCG1] is linked to itpr2 group via D-myo-Inositol 1,4,5-trisphosphate.
* plcg1/plcg2/106560399 [PLCG1] is linked to 106564882 [PRKCA] group via Diacylglycerol.
* f2r group (f2r, bdkrb1, chrm1b, adra1ab, adra1aa, hrh1, htr2b, htr2a, htr2cl1, grpr, cckbra, cckbrb, cckar, cxcr4, tacr1a, tacr2, tacr3, oxtr, lhcgr, ptger3, ptgfr, trhr2, trhrb, ltb4r2b, cysltr1, cysltr2b, grm1b, 106563034 [F2R], 106571729 [BDKRB2], 106600857 [BDKRB2], 106608150 [BDKRB2], 106611159 [BDKRB2], 106573323 [CHRM2], 106576423 [CHRM2], 106609497 [CHRM2], 106560356 [CHRM3], 106577063 [CHRM3], 106577302 [CHRM3], 106607673 [CHRM3], 106563360 [ADRA1A], 106579882 [ADRA1A], 106567426 [ADRA1B], 106603909 [ADRA1B], 106604929 [ADRA1B], 106611928 [ADRA1B], 106602762 [ADRA1D], 106609980 [ADRA1D], 106566229 [HRH1], 106563717 [HTR2], 106578039 [HTR2], 106582206 [HTR2], 106602953 [HTR2], 106613493 [HTR2], 106579762 [AGTR1], 106590686 [AGTR1], 106574890 [GRPR], 106582141 [GRPR], 106608244 [GRPR], 106574386 [CCKAR], 106577486 [CCKAR], 106569491 [CXCR4], 106581841 [CXCR4], 106600212 [CXCR4], 106578207 [EDNRA], 106610223 [EDNRA], 106610225 [EDNRA], 106569465 [EDNRB], 106600156 [EDNRB], 106604082 [EDNRB], 106566448 [NTSR1], 106572121 [NTSR1], 106563014 [TACR1], 106568557 [TACR1], 106580554 [TACR1], 106589827 [TACR2], 106592125 [TACR3], 106602667 [TACR3], 106602710 [TACR3], 106609949 [TACR3], 106560996 [AVPR1A], 106584503 [AVPR1A], 106609152 [AVPR1A], 106565498 [OXTR], 106583182 [OXTR], 106583536 [OXTR], 106579580 [LHCGR], 106589743 [LHCGR], 106589359 [PTGER1], 106601347 [PTGER1], 106601638 [PTGER1], 106607073 [PTGER1], 106611398 [PTGER1], 106574152 [TBXA2R], 106613504 [TBXA2R], 106561417 [PTAFR], 106561476 [PTAFR], 106562016 [PTAFR], 106610672 [PTAFR], 106567338 [TRHR], 106572506 [TRHR], 106573692 [TRHR], 106583759 [TRHR], 106605056 [TRHR], 106578014 [LTB4R2], 106600382 [LTB4R2], 106608998 [LTB4R2], 106565372 [CYSLTR1], 106583569 [CYSLTR1], 106567811 [CYSLTR2], 106603409 [CYSLTR2], 106607995 [GRM1], 106611317 [GRM1], 106581415 [GRM5]) activates 106562028 [GNAQ] group (106562028 [GNAQ], 106568348 [GNAQ], 106580086 [GNAQ], 106585689 [GNAQ], 106574495 [GNA11], 106575390 [GNA11], 106584406 [GNA11], 106613802 [GNA11], 106580085 [GNA14]).
* 106562028 [GNAQ] group activates plcb4 group (plcb4, plcb2, 106571556 [PLCB], 106578106 [PLCB], 106599624 [PLCB], 106608040 [PLCB], 106608062 [PLCB], 106608066 [PLCB], 106610916 [PLCB]).
* plcb4 group is linked to itpr2 group via D-myo-Inositol 1,4,5-trisphosphate.
* plcb4 group is linked to 106564882 [PRKCA] group via Diacylglycerol.
* plce1 group (plce1, 106577205 [PLCE], 106578971 [PLCE], 106608514 [PLCE]) is linked to itpr2 group via D-myo-Inositol 1,4,5-trisphosphate.
* plce1 group is linked to 106564882 [PRKCA] group via Diacylglycerol.
* plce1 group is linked to 3',5'-Cyclic AMP (relation type not given).
* 106561743 [PLCZ] is linked to itpr2 group via D-myo-Inositol 1,4,5-trisphosphate.
* 106561743 [PLCZ] is linked to 106564882 [PRKCA] group via Diacylglycerol.
* 106575318 [CASQ2]/106582106 [CASQ2] binds the complex of 106571369 [TRDN] + asph group (asph, unm_hu7910, 106579584 [ASPH], 106599166 [ASPH]) + ryr1a group.
* ptk2b/106603693 [PTK2B]/106608317 [PTK2B] is linked to Calcium cation (relation type not given).
* 106590199 [CD38]/106590200 [CD38] is linked to ryr1a group via Cyclic ADP-ribose.
* 106590199 [CD38]/106590200 [CD38] is linked to ATP and NADH (relation type not given).
* 106590199 [CD38]/106590200 [CD38] is linked to tpcn1 group (tpcn1, tpcn2, 106585001 [TPCN1], 106587138 [TPCN2]) via Nicotinic acid adenine dinucleotide phosphate.
* tpcn1 group is linked to Calcium cation (relation type not given).
* 106564913 [SPHK] group (106564913 [SPHK], 106577300 [SPHK], 106588251 [SPHK], 106601398 [SPHK], 106605728 [SPHK], 106605743 [SPHK], 106606991 [SPHK]) is linked to Sphingosine 1-phosphate (relation type not given).
* 1-Phosphatidyl-1D-myo-inositol 3,5-bisphosphate is linked to tpcn1 group and mcoln2 (relation type not given).
* mcoln2 is linked to Calcium cation (relation type not given).
* ip3ka group (ip3ka, itpka, itpkca, itpkb, itpkc, 106567814 [ITPK], 106571433 [ITPK], 106612103 [ITPK]) is linked to Calcium cation (relation type not given).

[Genes]
* asph (106568874): fibrous sheath CABYR-binding protein-like [K00476; EC 1.14.11.16]
* 106579584: aspartyl/asparaginyl beta-hydroxylase-like [K00476; EC 1.14.11.16]
* unm_hu7910 (106590366): aspartyl/asparaginyl beta-hydroxylase-like [K00476; EC 1.14.11.16]
* 106599166: aspartyl/asparaginyl beta-hydroxylase-like [K00476; EC 1.14.11.16]
* phkg2 (100195216): phosphorylase kinase catalytic subunit gamma 2 [K00871; EC 2.7.11.19]
* 106581056: phosphorylase b kinase gamma catalytic chain, skeletal muscle/heart isoform-like [K00871; EC 2.7.11.19]
* 106612828: phosphorylase b kinase gamma catalytic chain, skeletal muscle/heart isoform-like [K00871; EC 2.7.11.19]
* 106560377: myosin light chain kinase family member 4-like [K00907; EC 2.7.11.18]
* 106562001: myosin light chain kinase 3-like [K00907; EC 2.7.11.18]
* mylk2 (106566930): myosin light chain kinase 2, skeletal/cardiac muscle-like [K00907; EC 2.7.11.18]
* mylk4a (106569150): myosin light chain kinase 2, skeletal/cardiac muscle-like [K00907; EC 2.7.11.18]
* 106579130: myosin light chain kinase, smooth muscle-like [K00907; EC 2.7.11.18]
* 106581830: myosin light chain kinase, smooth muscle-like [K00907; EC 2.7.11.18]
* 106584199: myosin light chain kinase family member 4-like [K00907; EC 2.7.11.18]
* 106586160: myosin light chain kinase, smooth muscle-like [K00907; EC 2.7.11.18]
* 106587297: myosin light chain kinase 3-like [K00907; EC 2.7.11.18]
* 106599743: myosin light chain kinase 2, skeletal/cardiac muscle-like [K00907; EC 2.7.11.18]
* 106601032: myosin light chain kinase, smooth muscle-like [K00907; EC 2.7.11.18]
* 106607302: myosin light chain kinase, smooth muscle-like [K00907; EC 2.7.11.18]
* ip3ka (100196437): Inositol-trisphosphate 3-kinase A [K00911; EC 2.7.1.127]
* 106567814: inositol-trisphosphate 3-kinase C-like [K00911; EC 2.7.1.127]
* 106571433: inositol-trisphosphate 3-kinase B-like [K00911; EC 2.7.1.127]
* itpka (106571921): inositol-trisphosphate 3-kinase A-like [K00911; EC 2.7.1.127]
* itpkca (106603337): inositol-trisphosphate 3-kinase C-like [K00911; EC 2.7.1.127]
* itpkb (106607834): inositol-trisphosphate 3-kinase B-like [K00911; EC 2.7.1.127]
* 106612103: inositol-trisphosphate 3-kinase B-like [K00911; EC 2.7.1.127]
* itpkc (106612483): inositol-trisphosphate 3-kinase C [K00911; EC 2.7.1.127]
* 106560399: 1-phosphatidylinositol 4,5-bisphosphate phosphodiesterase gamma-1-like [K01116; EC 3.1.4.11]
* plcg1 (106566556): phospholipase C gamma 1 [K01116; EC 3.1.4.11]
* 106590199: ADP-ribosyl cyclase/cyclic ADP-ribose hydrolase 1-like [K01242; EC 3.2.2.6, 2.4.99.20]
* 106590200: ADP-ribosyl cyclase/cyclic ADP-ribose hydrolase 1-like [K01242; EC 3.2.2.6, 2.4.99.20]
* calm2a (100194628): calmodulin 2 [K02183]
* CALM (100194629): calmodulin 2 (phosphorylase kinase, delta)-3 [K02183]
* call4 (100195847): Calmodulin-like protein 4 [K02183]
* calml4b (106560757): calmodulin like 4 [K02183]
* 106562770: calmodulin-like protein 4 [K02183]
* CALM (106563500): calmodulin [K02183]
* calml6 (106566003): calmodulin like 6 [K02183]
* 106597678: calmodulin-like protein 4 [K02183]
* 106597685: calmodulin-like protein 4 [K02183]
* CALM (106601272): calmodulin [K02183]
* calm3b (106603160): calmodulin [K02183]
* CALM (106605143): calmodulin [K02183]
* CALM (106608223): calmodulin [K02183]
* calm1a (106611171): calmodulin 1 [K02183]
* CALM (106612378): calmodulin [K02183]
* 106566077: nerve growth factor-like [K02582]
* 106566305: nerve growth factor-like [K02582]
* ngfb (106582728): nerve growth factor-like [K02582]
* ngfa (106592688): nerve growth factor-like [K02582]
* 106564882: protein kinase C alpha type [K02677; EC 2.7.11.13]
* 106581868: high affinity nerve growth factor receptor-like [K03176; EC 2.7.10.1]
* 106605284: high affinity nerve growth factor receptor-like [K03176; EC 2.7.10.1]
* 106563034: proteinase-activated receptor 1-like [K03914]
* f2r (106568217): coagulation factor II thrombin receptor [K03914]
* f2r (106580418): proteinase-activated receptor 1-like [K03914]
* 106571729: B2 bradykinin receptor-like [K03916]
* 106600857: B2 bradykinin receptor-like [K03916]
* 106608150: B2 bradykinin receptor-like [K03916]
* 106611159: B2 bradykinin receptor-like [K03916]
* bdkrb1 (106611213): B1 bradykinin receptor-like [K03916]
* chrm1b (106603122): muscarinic acetylcholine receptor M1-like [K04129]
* 106573323: muscarinic acetylcholine receptor M2-like [K04130]
* 106576423: muscarinic acetylcholine receptor M2-like [K04130]
* 106609497: muscarinic acetylcholine receptor M2-like [K04130]
* 106560356: muscarinic acetylcholine receptor M3-like [K04131]
* 106577063: muscarinic acetylcholine receptor M3-like [K04131]
* 106577302: muscarinic acetylcholine receptor M3-like [K04131]
* 106607673: muscarinic acetylcholine receptor M3-like [K04131]
* 106571100: muscarinic acetylcholine receptor M5-like [K04133]
* 106587421: muscarinic acetylcholine receptor M5-like [K04133]
* 106608254: muscarinic acetylcholine receptor M5-like [K04133]
* 106610907: muscarinic acetylcholine receptor M5-like [K04133]
* 106563360: alpha-1A adrenergic receptor-like [K04135]
* adra1ab (106565247): alpha-1A adrenergic receptor-like [K04135]
* 106579882: alpha-1A adrenergic receptor-like [K04135]
* adra1aa (106585343): alpha-1A adrenergic receptor-like [K04135]
* 106567426: alpha-1A adrenergic receptor-like [K04136]
* 106603909: alpha-1A adrenergic receptor-like [K04136]
* 106604929: alpha-1A adrenergic receptor-like [K04136]
* 106611928: alpha-1A adrenergic receptor-like [K04136]
* 106602762: alpha-1D adrenergic receptor-like [K04137]
* 106609980: alpha-1D adrenergic receptor-like [K04137]
* 106567434: beta-2 adrenergic receptor [K04142]
* 106603939: beta-2 adrenergic receptor-like [K04142]
* 106604332: beta-2 adrenergic receptor-like [K04142]
* adrb2a (106612164): beta-2 adrenergic receptor-like [K04142]
* adb4c (100195425): Beta-4C adrenergic receptor [K04143]
* 106568263: beta-3 adrenergic receptor-like [K04143]
* 106585604: beta-1 adrenergic receptor-like [K04143]
* 106567454: D(1)-like dopamine receptor [K04144]
* 106588734: D(1) dopamine receptor-like [K04144]
* 106597046: D(1) dopamine receptor-like [K04144]
* 106598493: D(1) dopamine receptor-like [K04144]
* 106598631: D(1) dopamine receptor-like [K04144]
* 106598721: D(1) dopamine receptor-like [K04144]
* 106602141: D(1) dopamine receptor-like [K04144]
* 106603867: D(1)-like dopamine receptor [K04144]
* 106604307: D(1) dopamine receptor-like [K04144]
* 106612127: D(1) dopamine receptor-like [K04144]
* 106566229: histamine H1 receptor-like [K04149]
* hrh1 (106583791): histamine receptor H1 [K04149]
* hrh2b (106603215): histamine H2 receptor-like [K04150]
* 106604871: histamine H2 receptor-like [K04150]
* hrh2a (106611913): histamine H2 receptor-like [K04150]
* 106563717: 5-hydroxytryptamine receptor 2C-like [K04157]
* htr2b (106574133): 5-hydroxytryptamine receptor 2B [K04157]
* 106578039: 5-hydroxytryptamine receptor 2C-like [K04157]
* 106582206: 5-hydroxytryptamine receptor 2A-like [K04157]
* htr2a (106586494): 5-hydroxytryptamine receptor 2A [K04157]
* 106602953: 5-hydroxytryptamine receptor 2A-like [K04157]
* htr2cl1 (106609050): 5-hydroxytryptamine receptor 2C-like [K04157]
* 106613493: 5-hydroxytryptamine receptor 2B-like [K04157]
* 106563528: 5-hydroxytryptamine receptor 4-like [K04160]
* si:dkey-247m21.3 (106568256): 5-hydroxytryptamine receptor 4-like [K04160]
* 106604930: 5-hydroxytryptamine receptor 4-like [K04160]
* 106611927: 5-hydroxytryptamine receptor 4-like [K04160]
* 106611929: 5-hydroxytryptamine receptor 4-like [K04160]
* 106578632: 5-hydroxytryptamine receptor 5A-like [K04161]
* htr5ab (106590109): 5-hydroxytryptamine receptor 5A [K04161]
* 106566850: 5-hydroxytryptamine receptor 6-like [K04162]
* 106572282: 5-hydroxytryptamine receptor 6-like [K04162]
* 106578832: 5-hydroxytryptamine receptor 7-like [K04163]
* 106579046: 5-hydroxytryptamine receptor 7-like [K04163]
* 106580454: 5-hydroxytryptamine receptor 7-like [K04163]
* 106585079: 5-hydroxytryptamine receptor 7-like [K04163]
* 106589226: 5-hydroxytryptamine receptor 7-like [K04163]
* 106589923: 5-hydroxytryptamine receptor 7-like [K04163]
* 106579762: type-1 angiotensin II receptor-like [K04166]
* 106590686: type-1 angiotensin II receptor-like [K04166]
* 106574890: gastrin-releasing peptide receptor-like [K04169]
* 106582141: gastrin-releasing peptide receptor-like [K04169]
* grpr (106586683): gastrin-releasing peptide receptor-like [K04169]
* 106608244: gastrin-releasing peptide receptor-like [K04169]
* cxcr4 (100306754): C-X-C chemokine receptor type 4 [K04189]
* 106569491: C-X-C chemokine receptor type 4-like [K04189]
* 106581841: C-X-C chemokine receptor type 4-like [K04189]
* 106600212: C-X-C chemokine receptor type 4-like [K04189]
* 106574386: cholecystokinin receptor-like [K04194]
* cckbra (106575124): cholecystokinin receptor-like [K04194]
* 106577486: cholecystokinin receptor type A-like [K04194]
* cckbrb (106582126): cholecystokinin receptor-like [K04194]
* cckar (106608554): cholecystokinin receptor type A-like [K04194]
* 106578207: endothelin-1 receptor-like [K04197]
* 106610223: endothelin B receptor-like [K04197]
* 106610225: endothelin B receptor-like [K04197]
* 106569465: endothelin B receptor-like [K04198]
* 106600156: endothelin B receptor-like [K04198]
* 106604082: endothelin B receptor-like [K04198]
* 106566448: neurotensin receptor type 1-like [K04211]
* 106572121: neurotensin receptor type 1-like [K04211]
* 106563014: substance-P receptor-like [K04222]
* 106568557: substance-P receptor-like [K04222]
* 106580554: substance-P receptor-like [K04222]
* tacr1a (106585120): substance-P receptor-like [K04222]
* 106589827: neuromedin-K receptor-like [K04223]
* tacr2 (106612452): neuromedin-K receptor-like [K04223]
* 106592125: neuromedin-K receptor-like [K04224]
* 106602667: neuromedin-K receptor-like [K04224]
* 106602710: neuromedin-K receptor-like [K04224]
* 106609949: neuromedin-K receptor-like [K04224]
* tacr3 (106610026): tachykinin receptor 3 [K04224]
* 106560996: arg8-vasotocin receptor-like [K04226]
* 106584503: arg8-vasotocin receptor-like [K04226]
* 106609152: arg8-vasotocin receptor-like [K04226]
* 106565498: isotocin receptor-like [K04229]
* oxtr (106565581): oxytocin receptor [K04229]
* 106583182: isotocin receptor-like [K04229]
* 106583536: isotocin receptor-like [K04229]
* lhcgr (100136406): luteinizing hormone receptor [K04248]
* 106579580: lutropin-choriogonadotropic hormone receptor-like [K04248]
* 106589743: lutropin-choriogonadotropic hormone receptor-like [K04248]
* 106589359: prostaglandin E2 receptor EP1 subtype-like [K04258]
* 106601347: prostaglandin E2 receptor EP1 subtype-like [K04258]
* 106601638: prostaglandin E2 receptor EP1 subtype-like [K04258]
* 106607073: prostaglandin E2 receptor EP1 subtype-like [K04258]
* 106611398: prostaglandin E2 receptor EP1 subtype-like [K04258]
* ptger3 (106613980): prostaglandin E receptor 3 [K04260]
* ptgfr (106574082): prostaglandin F receptor [K04262]
* 106574152: thromboxane A2 receptor-like [K04264]
* 106613504: thromboxane A2 receptor-like [K04264]
* 106563117: adenosine receptor A2b-like [K04266]
* 106566259: adenosine receptor A2a-like [K04266]
* adora2aa (106579962): adenosine A2a receptor [K04266]
* 106585464: adenosine receptor A2b-like [K04266]
* adora2b (106567979): adenosine A2b receptor [K04267]
* adora2b (106603509): adenosine receptor A2b-like [K04267]
* 106561417: platelet-activating factor receptor-like [K04279]
* 106561476: platelet-activating factor receptor-like [K04279]
* 106562016: platelet-activating factor receptor-like [K04279]
* 106610672: platelet-activating factor receptor-like [K04279]
* trhr2 (106561112): thyrotropin-releasing hormone receptor-like [K04282]
* 106567338: thyrotropin-releasing hormone receptor-like [K04282]
* 106572506: thyrotropin-releasing hormone receptor-like [K04282]
* 106573692: thyrotropin-releasing hormone receptor-like [K04282]
* 106583759: thyrotropin-releasing hormone receptor-like [K04282]
* trhrb (106588145): thyrotropin-releasing hormone receptor-like [K04282]
* 106605056: thyrotropin-releasing hormone receptor-like [K04282]
* ltb4r2b (106569372): leukotriene B4 receptor 1-like [K04297]
* 106578014: leukotriene B4 receptor 1-like [K04297]
* 106600382: leukotriene B4 receptor 1-like [K04297]
* 106608998: leukotriene B4 receptor 1-like [K04297]
* 106565372: cysteinyl leukotriene receptor 2-like [K04322]
* 106583569: cysteinyl leukotriene receptor 2-like [K04322]
* cysltr1 (106604070): cysteinyl leukotriene receptor 1 [K04322]
* 106567811: cysteinyl leukotriene receptor 2-like [K04323]
* cysltr2b (106581558): cysteinyl leukotriene receptor 2-like [K04323]
* 106603409: cysteinyl leukotriene receptor 2-like [K04323]
* 106606768: voltage-dependent P/Q-type calcium channel subunit alpha-1A-like [K04344]
* 106606804: voltage-dependent P/Q-type calcium channel subunit alpha-1A-like [K04344]
* 106564260: cAMP-dependent protein kinase catalytic subunit alpha-like [K04345; EC 2.7.11.11]
* KAPCB (106569146): cAMP-dependent protein kinase catalytic subunit beta [K04345; EC 2.7.11.11]
* 106592286: cAMP-dependent protein kinase catalytic subunit alpha-like [K04345; EC 2.7.11.11]
* prkacbb (106599750): cAMP-dependent protein kinase catalytic subunit beta-like [K04345; EC 2.7.11.11]
* 106606839: cAMP-dependent protein kinase catalytic subunit alpha [K04345; EC 2.7.11.11]
* prkacba (106613442): protein kinase cAMP-activated catalytic subunit beta [K04345; EC 2.7.11.11]
* pp2bc (100195067): Serine/threonine-protein phosphatase 2B catalytic subunit gamma isoform [K04348; EC 3.1.3.16]
* ppp3ca (100196828): protein phosphatase 3 catalytic subunit alpha [K04348; EC 3.1.3.16]
* 106563625: serine/threonine-protein phosphatase 2B catalytic subunit alpha isoform-like [K04348; EC 3.1.3.16]
* 106568136: serine/threonine-protein phosphatase 2B catalytic subunit gamma isoform-like [K04348; EC 3.1.3.16]
* 106580517: serine/threonine-protein phosphatase 2B catalytic subunit gamma isoform-like [K04348; EC 3.1.3.16]
* 106585124: serine/threonine-protein phosphatase 2B catalytic subunit gamma isoform-like [K04348; EC 3.1.3.16]
* 106603034: serine/threonine-protein phosphatase 2B catalytic subunit alpha isoform-like [K04348; EC 3.1.3.16]
* ppp3cb (106604405): serine/threonine-protein phosphatase 2B catalytic subunit alpha isoform-like [K04348; EC 3.1.3.16]
* 106608629: serine/threonine-protein phosphatase 2B catalytic subunit alpha isoform [K04348; EC 3.1.3.16]
* 106612112: serine/threonine-protein phosphatase 2B catalytic subunit alpha isoform-like [K04348; EC 3.1.3.16]
* egf (106611584): epidermal growth factor [K04357]
* fgf3 (100195676): fibroblast growth factor 3 [K04358]
* 106561637: fibroblast growth factor 3-like [K04358]
* 106561638: fibroblast growth factor 4B-like [K04358]
* 106561973: fibroblast growth factor 3-like [K04358]
* 106561974: fibroblast growth factor 4B-like [K04358]
* 106562463: fibroblast growth factor 7-like [K04358]
* 106562498: fibroblast growth factor 7-like [K04358]
* fgf10a (106563568): fibroblast growth factor 10-like [K04358]
* 106564590: fibroblast growth factor 8b-like [K04358]
* 106568123: fibroblast growth factor 18-like [K04358]
* 106568156: fibroblast growth factor 10-like [K04358]
* 106570895: fibroblast growth factor 5-like [K04358]
* 106573153: fibroblast growth factor 4B-like [K04358]
* FGF6 (106573196): fibroblast growth factor 6-like [K04358]
* 106576263: fibroblast growth factor 4B-like [K04358]
* fgf8a (106576696): fibroblast growth factor 8-like [K04358]
* 106580010: fibroblast growth factor 17-like [K04358]
* fgf10 (106580601): fibroblast growth factor 10 [K04358]
* 106584266: fibroblast growth factor 10-like [K04358]
* 106584957: fibroblast growth factor 10-like [K04358]
* fgf17 (106585328): fibroblast growth factor 17 [K04358]
* 106585924: fibroblast growth factor 5-like [K04358]
* 106587135: fibroblast growth factor 3-like [K04358]
* 106587136: fibroblast growth factor 4B-like [K04358]
* 106587666: fibroblast growth factor 7-like [K04358]
* 106588752: fibroblast growth factor 8b-like [K04358]
* 106602193: fibroblast growth factor 20-like [K04358]
* 106602194: fibroblast growth factor 20-like [K04358]
* 106603257: fibroblast growth factor 18-like [K04358]
* fgf16 (106604097): fibroblast growth factor 16 [K04358]
* 106604596: fibroblast growth factor 18-like [K04358]
* fgf18a (106604790): fibroblast growth factor 18-like [K04358]
* 106606274: fibroblast growth factor 8-like [K04358]
* 106609473: fibroblast growth factor 4B-like [K04358]
* 106611619: fibroblast growth factor 18-like [K04358]
* 106611819: fibroblast growth factor 18-like [K04358]
* fgf20b (106612037): fibroblast growth factor 20-like [K04358]
* 106613753: fibroblast growth factor 10-like [K04358]
